MapMan bin: Chromatin organisation > nucleosome remodeling > SWI/SNF chromatin remodeling complexes > core modules
Species: Brassica rapa
Database: MapMan bin assignment (PLAZA 5.0)
Identifier: 12.4.1.1
Parent bin: Chromatin organisation > nucleosome remodeling > SWI/SNF chromatin remodeling complexes
Child terms with annotated genes: Chromatin organisation > nucleosome remodeling > SWI/SNF chromatin remodeling complexes > core modules > ATPase component SYD/BRM/MINU (4); Chromatin organisation > nucleosome remodeling > SWI/SNF chromatin remodeling complexes > core modules > component SWI3 (7); Chromatin organisation > nucleosome remodeling > SWI/SNF chromatin remodeling complexes > core modules > component SWP73 (2); Chromatin organisation > nucleosome remodeling > SWI/SNF chromatin remodeling complexes > core modules > component ARP7 (2); Chromatin organisation > nucleosome remodeling > SWI/SNF chromatin remodeling complexes > core modules > component BSH (1)

Chromatin organisation > nucleosome remodeling > SWI/SNF chromatin remodeling complexes > core modules > ATPase component SYD/BRM/MINU (4):
BraA04t18883Z, BraA03t11420Z, BraA01t04455Z, BraA03t11763Z

Chromatin organisation > nucleosome remodeling > SWI/SNF chromatin remodeling complexes > core modules > component SWI3 (7):
- BraA01t00389Z
- BraA03t11817Z
- BraA04t18089Z
- BraA05t19028Z
- BraA06t24871Z
- BraA08t33648Z
- BraA08t34815Z

Chromatin organisation > nucleosome remodeling > SWI/SNF chromatin remodeling complexes > core modules > component SWP73 (2):
BraA03t09979Z BraA10t44493Z

Chromatin organisation > nucleosome remodeling > SWI/SNF chromatin remodeling complexes > core modules > component ARP7 (2):
- BraA09t40735Z
- BraA07t30165Z

Chromatin organisation > nucleosome remodeling > SWI/SNF chromatin remodeling complexes > core modules > component BSH (1):
- BraA05t22055Z
